Hydrogen sulfide biosynthesis in Ruegeria atlantica

Class: Sulfur metabolism. Proteins placed by automatic annotation (unreviewed entries).

Sub-pathway: sulfite from sulfate
Step 1 of 3: sulfate adenylyltransferase (EC 2.7.7.4); adenylyl-sulfate kinase (EC 2.7.1.25). Genes: cysC (RUM4293_04562, A0A0P1EV59)
  sulfate + ATP + H(+) = adenosine 5'-phosphosulfate + diphosphate [RHEA:18133]
  adenosine 5'-phosphosulfate + ATP = 3'-phosphoadenylyl sulfate + ADP + H(+) [RHEA:24152]
